Protein neddylation in Oncorhynchus tshawytscha

Class: Protein modification. Proteins placed by automatic annotation (unreviewed entries).

Other members. Genes: NAE1 (A0A8C8BT76), UBA3 (A0A8C8FTF3)
